Target: Rapgef1
Organism: Rattus norvegicus (translated from human by orthology)
Identifier: F1M8L9

Regulation collected from pathway and interaction resources:
- Crk (Adapter molecule crk) activates Rapgef1 [Adhesome, CA1, Cui2007, DOMINO, HINT, HPRD, IntAct, KEGG, Lit-BM-17, NetPath, SIGNOR, SPIKE, Wang; PMID 10592173, 17474147, 17515907, 18835194, 19380743, 20697350, 7512734, 8621483, 8943292, 9122199, 9560161, 9591773, 33961781, 36720192, 7531694, 9564038, 11870224, 12054111, 19001122, 7806500]
- Crkl (Crk-like protein) activates Rapgef1 [Adhesome, BioGRID, Cui2007, HINT, HPRD, IntAct, NetPath, SPIKE, Wang; PMID 10339478, 10592173, 10753869, 10907644, 11167825, 11466412, 12671687, 16443220, 18835194, 8621483, 8978305, 9129019, 9311917, 9344843, 9374471, 9820532, 26496610, 33961781, 10926930, 8943292]
- Hck (Tyrosine-protein kinase HCK) activates Rapgef1 [HPRD, HPRD-phos, Lit-BM-17, PhosphoNetworks, PhosphoPoint, PhosphoSite, SIGNOR, dbPTM, iPTMnet, phosphoELM; PMID 10318861, 12734187, 14551197, 15320955, 18957052, 20581864, 21876762, 24396067, 28273099, 28790195, 30567575, 32296045]
- Src (Proto-oncogene tyrosine-protein kinase Src) activates Rapgef1 [Adhesome, BEL-Large-Corpus, Cui2007, DOMINO, HPRD, PhosphoSite, SIGNOR, SPIKE, Wang, iPTMnet, phosphoELM; PMID 10318861, 12734187, 14551197, 15320955, 17474147, 15212693]
- Abl1 activates Rapgef1 [Adhesome, DOMINO, HINT, HPRD, IntAct, Lit-BM-17, PhosphoSite, SIGNOR, SPIKE, iPTMnet, phosphoELM; PMID 16443220, 17474147, 20581864, 20841568]
- Bcar1 activates Rapgef1 [Adhesome, Cui2007, HPRD, Wang; PMID 9748234]
- Fyn activates Rapgef1 [Adhesome, DOMINO, SPIKE, Wang; PMID 17474147]
- Myc (Myc proto-oncogene protein) inhibits Rapgef1 [SPIKE; PMID 17093053]
- Signalling regulators without a cited paper, each activates Rapgef1: A0A8J8XNH3, Gab1, Hgf, Lrp8, Met, Ptk2, Reln, Vldlr [Wang]; Cdh1 [KEGG]
- Signalling regulators without a cited paper, each acts on Rapgef1: A6JD04 [PhosphoPoint]
- A0A0G2JSI8 regulates transcription of Rapgef1 [HTRIdb; PMID 20610535]
- Foxp3 regulates transcription of Rapgef1 [HTRIdb; PMID 20554955]
- Binding partners, no direction known: A6I5C4 [DOMINO, SPIKE; PMID 17474147]; A6J6G1 [Adhesome, HPRD, NetPath, SPIKE, Wang; PMID 8621483, 9344843, 9110989]; Cbl [Adhesome, KEGG, Wang; PMID 10592173, 10608804, 18835194]; Egfr [HINT, Lit-BM-17; PMID 24658140, 25402006]; Grb2 [Adhesome, DOMINO, HINT, HPRD, IntAct, Lit-BM-17, NetPath, SPIKE, Wang; PMID 20936779, 7512734, 8621483, 8631894, 8943292, 17474147]; Hras [Adhesome, HPRD; PMID 10514505]; Nck1 [DOMINO, SPIKE; PMID 17474147]; Nedd9 [Adhesome, HPRD, NetPath, SPIKE, Wang; PMID 9497377, 9498705]